A KEGG organism pathway
Organism: Kaistella carnis (Prokaryotes > Bacteria > Bacteroidota > Kaistella)
Projected from a reference pathway through KEGG orthologs, so not all of it need apply to this organism.

## Reaction sequence 1 (genes listed for only part of it)
(1) Malonyl-[acyl-carrier protein] => Malonyl-[acp] methyl ester. Reaction R09543. No gene is listed for this step.
(2) Malonyl-[acp] methyl ester => 3-Ketoglutaryl-[acp] methyl ester. Malonyl-[acp] methyl ester + Malonyl-[acyl-carrier protein] <=> 3-Ketoglutaryl-[acp] methyl ester + CO2 + Acyl-carrier protein (R10115, EC 2.3.1.179, 2.3.1.41). Catalysed by 3-oxoacyl-[acyl-carrier-protein] synthase I: EIB73_04515; 3-oxoacyl-[acyl-carrier-protein] synthase II: fabF (EIB73_08985).
(3) 3-Ketoglutaryl-[acp] methyl ester => 3-Hydroxyglutaryl-[acp] methyl ester. 3-Ketoglutaryl-[acp] methyl ester + NADPH + H+ <=> 3-Hydroxyglutaryl-[acp] methyl ester + NADP+ (R10116, EC 1.1.1.100). Catalysed by 3-oxoacyl-[acyl-carrier protein] reductase: EIB73_01825, fabG (EIB73_10345).
(4) 3-Hydroxyglutaryl-[acp] methyl ester => Enoylglutaryl-[acp] methyl ester. 3-Hydroxyglutaryl-[acp] methyl ester <=> Enoylglutaryl-[acp] methyl ester + H2O (R10117, EC 4.2.1.59). Catalysed by 3-hydroxyacyl-[acyl-carrier-protein] dehydratase: EIB73_04510.
(5) Enoylglutaryl-[acp] methyl ester => Glutaryl-[acp] methyl ester. Enoylglutaryl-[acp] methyl ester + NADPH + H+ <=> Glutaryl-[acp] methyl ester + NADP+ (R10118, EC 1.3.1.10). Catalysed by enoyl-[acyl-carrier protein] reductase I: EIB73_09495.
(6) Glutaryl-[acp] methyl ester => 3-Ketopimeloyl-[acp] methyl ester. Glutaryl-[acp] methyl ester + Malonyl-[acyl-carrier protein] <=> 3-Ketopimeloyl-[acp] methyl ester + CO2 + Acyl-carrier protein (R10119, EC 2.3.1.179, 2.3.1.41). Catalysed by 3-oxoacyl-[acyl-carrier-protein] synthase I: EIB73_04515; 3-oxoacyl-[acyl-carrier-protein] synthase II: fabF.
(7) 3-Ketopimeloyl-[acp] methyl ester => 3-Hydroxypimeloyl-[acp] methyl ester. 3-Ketopimeloyl-[acp] methyl ester + NADPH + H+ <=> 3-Hydroxypimeloyl-[acp] methyl ester + NADP+ (R10120, EC 1.1.1.100). Catalysed by 3-oxoacyl-[acyl-carrier protein] reductase: EIB73_01825, fabG.
(8) 3-Hydroxypimeloyl-[acp] methyl ester => Enoylpimeloyl-[acp] methyl ester. 3-Hydroxypimeloyl-[acp] methyl ester <=> Enoylpimeloyl-[acp] methyl ester + H2O (R10121, EC 4.2.1.59). Catalysed by 3-hydroxyacyl-[acyl-carrier-protein] dehydratase: EIB73_04510.
(9) Enoylpimeloyl-[acp] methyl ester => Pimeloyl-[acyl-carrier protein] methyl ester. Enoylpimeloyl-[acp] methyl ester + NADPH + H+ <=> Pimeloyl-[acyl-carrier protein] methyl ester + NADP+ (R10122, EC 1.3.1.10). Catalysed by enoyl-[acyl-carrier protein] reductase I: EIB73_09495.
(10) Pimeloyl-[acyl-carrier protein] methyl ester => Pimeloyl-[acyl-carrier protein]. Reaction R09725. No gene is listed for this step.

## Further reactions
- Dethiobiotin => Biotin. Dethiobiotin + Sulfur donor + 2 S-Adenosyl-L-methionine + 2 e- + 2 H+ <=> Biotin + 2 L-Methionine + 2 5'-Deoxyadenosine (R01078, EC 2.8.1.6). Catalysed by biotin synthase: bioB (EIB73_04105).
- Biotin => Biotinyl-5'-AMP. ATP + Biotin <=> Diphosphate + Biotinyl-5'-AMP (R01074, EC 6.3.4.15). Catalysed by BirA family transcriptional regulator, biotin operon repressor / biotin---[acetyl-CoA-carboxylase] ligase: EIB73_09645.
- Biotinyl-5'-AMP => Holo-[carboxylase]. Biotinyl-5'-AMP + Apo-[carboxylase] <=> AMP + Holo-[carboxylase] (R05145, EC 6.3.4.15). Catalysed by BirA family transcriptional regulator, biotin operon repressor / biotin---[acetyl-CoA-carboxylase] ligase: EIB73_09645.

Name of this pathway: Biotin metabolism - Kaistella carnis
KEGG pathway ccas00780
Class: Metabolism > Metabolism of cofactors and vitamins

Biotin (vitamin H or vitamin B7) is the essential cofactor of biotin-dependent carboxylases, such as pyruvate carboxylase and acetyl-CoA carboxylase. Mammals cannot synthesize biotin, while in bacteria, fungi, and plants it is synthesized from pimelate thioester through different pathways. In E. coli and many organisms, pimelate thioester is derived from malonyl-ACP. The pathway starts with the methylation to malonyl-ACP methyl ester, followed by the fatty acid chain elongation cycle to form pimeloyl-ACP methyl ester, which is then demethylated to form pimeloyl-ACP. Pimeloyl-ACP is converted to biotin through the final four steps in the biotin bicyclic ring assembly, which are conserved among biotin-producing organisms. In B. subtilis, biotin is derived from pimeloyl-ACP formed by oxidative cleavage of long-chain acyl-ACPs. Some bacteria synthesize biotin from pimeloyl-CoA derived from pimelate. Biotin is covalently attached to biotin-dependent carboxylase by biotin protein ligase, also known as holocarboxylase synthase in mammals, to form an active holocarboxylase. After degradation of the biotinylated carboxylase into biocytin, it is further degraded by biotinidase to release free biotin, which is recycled in holocarboxylase synthesis. Biotin is catabolized by beta-oxidation of the valeric acid side chain or oxidation of sulfur in the heterocyclic ring.
